Organism: Oceanidesulfovibrio marinus CS1, genome GCF_013085545.1 (Thermodesulfobacteriota); 6 of 9 orthologous groups of one pathway present.

- SecA, Preprotein translocase subunit SecA (COG0653): E8L03_RS09755 (WP_171267238.1, 839 aa)
- SecG, Protein translocase subunit SecG (COG1314): E8L03_RS03900 (WP_171266630.1, 147 aa)
- SecY, Preprotein translocase subunit SecY (COG0201): E8L03_RS01455 (WP_144306390.1, 436 aa)
- Srp, Signal recognition particle GTPase Srp/Ffh (COG0541): E8L03_RS09830 (WP_144233398.1, 506 aa)
- FtsY, Signal recognition particle GTPase FtsY (COG0552): E8L03_RS17165 (WP_171268007.1, 489 aa)
- YidC, Membrane protein insertase Oxa1/YidC/SpoIIIJ (COG0706): E8L03_RS07695 (WP_144233815.1, 549 aa)
Not found in this genome: SecB (COG1952), SecE (COG0690), Oxa1 (COG1422)

Pathway or system: Sec pathway.
